1056496.3 (emmamglass/ProbioticsAndWomensHealth), a genome-scale metabolic model of Stutzerimonas nosocomialis: subsystems with one or two reactions
The model file names no subsystems; reactions are grouped by the subsystem or pathway that their identifiers have in BiGG, VMH, KEGG or MetaCyc, so a group may be only a fragment of its pathway.
Identifiers like mmw:Mmwyl1_0488 are KEGG genes, often of other species, which seem to stand in for this genome's matching genes.

Phosphonate and phosphinate metabolism
1. acetyl-CoA:demethylphosphinothricin N-acetyltransferase, EC 2.3.1.-, 2.3.1.183
   Demethylphosphinothricin + Acetyl-CoA <=> CoA + N-Adpt + H+  (cytosol)
   Genes: mmw:Mmwyl1_0488

superpathway of seleno-compound metabolism
1. O3-Acetyl-L-serine acetate-lyase (adding hydrogen sulfide), EC 2.5.1.47
   Selenide + O-Acetyl-L-serine <=> Selenocysteine + Acetate  (cytosol)
   Genes: pfv:Psefu_1909 or pfla:Pflav_073950

molybdenum cofactor biosynthesis
1. ATP:molybdopterin adenylyltransferase, EC 2.7.7.75
   Molybdopterin + ATP <=> 5'-O-{[({[(5aR,8R,9aR)-2-amino-4-oxo-6-sulfanyl-7-sulfido-3,5,5a,8,9a,10-hexahydro-4H-pyrano[3,2-g]pteridin-8-yl]methoxy}phosphinato)oxy]phosphinato}adenosine + PPi  (cytosol)
   Genes: psed:DM292_14750 or hol:HORIV_60920 or rpne:NCTC8284_03738 or pfv:Psefu_2928 or bbay:A4V04_07180
2. Adenylyl-Molybdopterin:Molybdate Molybdate Transferase (Amp-Forming), EC 2.10.1.1
   Molybdate + 5'-O-{[({[(5aR,8R,9aR)-2-amino-4-oxo-6-sulfanyl-7-sulfido-3,5,5a,8,9a,10-hexahydro-4H-pyrano[3,2-g]pteridin-8-yl]methoxy}phosphinato)oxy]phosphinato}adenosine + H+ <=> Mo-molybdopterin + AMP + H2O  (cytosol)
   Genes: ssal:SPISAL_00235 or ttp:E6P07_05175 or lxl:KDY119_02433 or aai:AARI_04680 or psc:A458_17290 or psj:PSJM300_08535 or iva:Isova_2221

pyruvate fermentation to acetate and lactate I
1. Pyruvate Dehydrogenase, EC 1.2.1.-, 1.2.1.M10, 1.2.4.1
   Pyruvate + NAD + CoA <=> NADH + CO2 + Acetyl-CoA  (cytosol)
   Genes: psh:Psest_0447 or psa:PST_1877 or put:PT7_3152 or cck:Ccar_18810 or psz:PSTAB_3803

unsaturated, even numbered fatty acid beta-oxidation
1. Atech2, EC 4.2.1.119, 4.2.1.17, 4.2.1.55
   3-Hydroxybutanoyl-CoA <=> H2O + Crotonyl-CoA  (cytosol)
   Genes: pae:PA1821 or tii:DY252_12945 or dex:HWD60_13890 or sur:STAUR_4320 or pre:PCA10_22680 or pset:THL1_2288

Sphingolipid metabolism
1. Sulfatide sulfohydrolase, EC 3.1.6.1, 3.1.6.8
   Sulfatide + H2O <=> Cerebroside + Sulfate + H+  (cytosol)
   Genes: vir:X953_15095 or vbl:L21SP4_02331
2. R06099, EC 3.2.1.23
   LacCer + H2O <=> alpha-D-Galactose + Glucocerebroside  (cytosol)
   Genes: kpnk:BN49_2708

D-Alanine metabolism
1. ALAR, EC 5.1.1.1
   L-Alanine <=> D-Alanine  (cytosol)
   Genes: pstt:CH92_17940 or rrs:RoseRS_2559
2. ALAALAr, EC 6.3.2.4
   ATP + 2 D-Alanine => ADP + Phosphate + H+ + Ala-Ala  (cytosol)
   Genes: psa:PST_1084 or elm:ELI_4118

Arachidonic acid metabolism
1. Glutathione: 15-HPETE oxidoreductase, EC 1.11.1.9
   15(S)-HPETE + 2 GSH => Oxidized glutathione + 15(S)-HETE + H2O  (cytosol)
   Genes: psed:DM292_13630 or pfn:HZ99_27490 or pstt:CH92_07775
2. Glutathione: 5-HPETE oxidoreductase, EC 1.11.1.9
   5(S)-HPETE + 2 GSH => 5-HETE + H2O + Oxidized glutathione  (cytosol)
   Genes: psed:DM292_13630 or pfn:HZ99_27490 or pstt:CH92_07775

Dioxin degradation
1. Salicylate Nadh Oxygen Oxidoreductase 1 Hydroxylating Decarboxylating, EC 1.14.13.1
   SALC + NADH + O2 + 2 H+ => Catechol + H2O + NAD + CO2  (cytosol)
   Genes: cmag:CBW24_09605

Lipoic acid metabolism
1. octanoyl-[acp]:protein N6-octanoyltransferase, EC 2.3.1.181
   Apoprotein + Octanoyl-ACP <=> Protein N6-(octanoyl)lysine + H+ + ACP  (cytosol)
   Genes: haxi:HAALTHF_41350n or psz:PSTAB_3730

Kdo transfer to lipid IVA III (Chlamydia)
1. Cmp-3-Deoxy-D-Manno-Oct-2-Ulosonate:(Kdo)2-Lipid Iva 3-Deoxy-D-Manno-Oct-2-Ulosonate Transferase [(2->8) Glycosidic Bond-Forming], EC 2.4.99.14
   CMP-KDO + kdo2-lipid iva <=> Kdo3-lipid IVA + CMP + H+  (cytosol)
   Genes: hhl:Halha_2401 or psc:A458_02325 or hor:Hore_18890

Butirosin and neomycin biosynthesis
1. FMN reductase, EC 1.5.1.-, 1.5.1.29, 1.5.1.38
   NADPH + FMN + H+ <=> NADP + FMNH2  (cytosol)
   Genes: ana:alr4777 or psj:PSJM300_19040

Biosynthesis of ansamycins
1. 1-deoxy-1-imino-D-erythrose 4-phosphate synthase, EC 2.2.1.1
   ribose-5-phosphate + Aminofructose 6-phosphate <=> Iminoerythrose 4-phosphate + Sedoheptulose7-phosphate  (cytosol)
   Genes: apv:Apar_0129 or psc:A458_01695

Carbon fixation in photosynthetic organisms
1. Transketolase, Putative, EC 2.2.1.1
   D-fructose-6-phosphate + Glyceraldehyde3-phosphate <=> D-Xylulose5-phosphate + D-Erythrose4-phosphate  (cytosol)
   Genes: apv:Apar_0129 or psc:A458_01695
2. Sedoheptulose 1,7-Bisphosphate D-Glyceraldehyde-3-Phosphate-Lyase, EC 4.1.2.-, 4.1.2.13
   Glycerone-phosphate + D-Erythrose4-phosphate <=> Sedoheptulose 1,7-bisphosphate  (cytosol)
   Genes: pstt:CH92_19560

Penicillin and cephalosporin biosynthesis
1. rxn03327, EC 1.21.3.1
   ACV + O2 => Isopenicillin N + 2 H2O  (cytosol)
   Genes: amyy:YIM_39180 or psuu:Psuf_059690
2. Penicillin amidohydrolase, EC 3.5.1.11
   Penam + H2O <=> 6-Aminopenicillanate + Carboxylic acid  (cytosol)
   Genes: glj:GKIL_2080

Aminoacyl-tRNA biosynthesis
1. Glu-Trna(Gln):L-Glutamine Amido-Ligase(Adp-Forming), EC 6.3.5.7
   Glu-tRNA(Gln) + H2O + ATP + L-Glutamine <=> Gln-tRNA(Gln) + ADP + Phosphate + L-Glutamate + H+  (cytosol)
   Genes: hyn:F9K07_01525 or psed:DM292_14210 or psed:DM292_14220 or pstt:CH92_17225
2. Asp-tRNA(Asn):L-glutamine amido-ligase (ADP-forming), EC 6.3.5.6
   Asn-tRNA(Asn) + ADP + Phosphate + L-Glutamate + 2 H+ <=> Asp-tRNA(Asn) + H2O + ATP + L-Glutamine  (cytosol)
   Genes: hyn:F9K07_01525 or psed:DM292_14210 or psed:DM292_14220 or pstt:CH92_17225

superpathway of cytosolic glycolysis (plants), pyruvate dehydrogenase and TCA cycle
1. 2-Oxoglutarate dehydrogenase complex, EC 1.2.1.M9, 1.2.4.2, 1.8.1.4
   NAD + CoA + 2-Oxoglutarate <=> NADH + CO2 + Succinyl-CoA  (cytosol)
   Genes: psa:PST_1877 or psj:PSJM300_13470 or cck:Ccar_18810 or pbm:CL52_08285

beta-alanine biosynthesis II
1. Propionate--Coa Ligase, EC 6.2.1.1, 6.2.1.17
   ATP + CoA + Propionate => PPi + AMP + H+ + Propionyl-CoA  (cytosol)
   Genes: pset:THL1_2290 or pcon:B0A89_14370 or pcq:PcP3B5_54030 or ppt:PPS_3832

N-Glycan biosynthesis
1. GDPmannose:dolichyl-phosphate O-beta-D-mannosyltransferase, EC 2.4.1.83
   Dolichyl phosphate + H+ + GDP-mannose <=> Dolichyl phosphate D-mannose + GDP  (cytosol)
   Genes: pfn:HZ99_17470 or nca:Noca_2667

citrate lyase activation
1. Atp:3'-Dephospho-Coa 5-Triphosphoribosyltransferase, EC 2.4.2.52, 2.7.8.25
   Dephospho-CoA + ATP <=> 2'-(5''-triphosphoribosyl)-3'-dephospho-CoA + Adenine  (cytosol)
   Genes: pstu:UIB01_00500 or auh:AWM75_07060

acetyl-CoA fermentation to butanoate II
1. (S)-3-Hydroxybutanoyl-CoA:NADP+ oxidoreductase, EC 1.1.1.157, 1.1.1.36
   3-Hydroxybutanoyl-CoA + NADP <=> NADPH + H+ + Acetoacetyl-CoA  (cytosol)
   Genes: ppw:PputW619_4530 or pstt:CH92_02085

S-methyl-5'-thioadenosine degradation III
1. S-Methyl-5'-Thioadenosine Amidohydrolase, EC 3.5.4.31
   5-Methylthioadenosine + H2O + H+ <=> 5'-Deoxy-5'-methylthioinosine + NH3  (cytosol)
   Genes: pstt:CH92_12325 or bos:BSY19_2445 or meta:Y590_07975
2. S-Methyl-5'-Thioinosine:Phosphate S-Methyl-5-Thio-Alpha-D-Ribosyl-Transferase, EC 2.4.2.44
   HYXN + methylthioribose-1-phosphate => Phosphate + 5'-Deoxy-5'-methylthioinosine  (cytosol)
   Genes: psc:A458_12095

cyanate degradation
1. Carbonic acid hydro-lyase, EC 4.2.1.1
   H+ + H2CO3 <=> H2O + CO2  (cytosol)
   Genes: psj:PSJM300_14935 or mbd:MEBOL_006903 or pcq:PcP3B5_01920 or msd:MYSTI_05242 or sur:STAUR_2177 or mrm:A7982_13556

lactose degradation II
1. 3-Ketolactose Hydrolase, EC 3.2.1.23
   3-Ketolactose + H2O <=> 3-Keto-beta-D-galactose + beta-D-Glucose  (cytosol)
   Genes: kpnk:BN49_2708

enterobacterial common antigen biosynthesis
1. Udp-N-Acetyl-D-Glucosamine:Undecaprenyl-Phosphate N-Acetyl-D-Glucosamine Phosphotransferase, EC 2.7.8.33
   UDP-N-acetylglucosamine + Undecaprenylphosphate <=> Undecaprenyl diphospho N-acetyl-glucosamine + UMP  (cytosol)
   Genes: gur:Gura_3046 or nmv:NITMOv2_3485

Ether lipid metabolism
1. R07385, EC 3.1.4.4
   Plasmenylethanolamine + H2O <=> 2-Acyl-1-(1-alkenyl)-sn-glycero-3-phosphate + H+ + Aminoethanol  (cytosol)
   Genes: pfg:AB870_00235

gallate degradation II
1. Gallate:oxygen 3,4-oxidoreductase (decyclizing), EC 1.13.11.3
   Gallate + O2 => 2-Pyrone-4,6-dicarboxylate + H2O + H+  (cytosol)
   Genes: pfv:Psefu_2781 or pcq:PcP3B5_13020

Carbon fixation pathways in prokaryotes
1. Propanoyl-Coa:Nadp+ 2-Oxidoreductase, Nucleus, EC 1.3.1.-, 1.3.1.84
   NADP + Propionyl-CoA <=> NADPH + H+ + Acrylyl-CoA  (cytosol)
   Genes: pci:PCH70_27690 or mbd:MEBOL_000911 or psh:Psest_2086
2. Succinyl-Coa:Malate Coa-Transferase, EC 2.8.3.-, 2.8.3.22
   Succinyl-CoA + L-Malate <=> Malyl-CoA + Succinate  (cytosol)
   Genes: cag:Cagg_1331

Atrazine degradation
1. 4-(Ethylamino)-2-Hydroxy-6-(Isopropylamino)-1,3,5-Triazine Ethylaminohydrolase, EC 3.5.4.43, 3.5.99.3
   Hydroxyatrazine + H2O + H+ <=> N-Isopropylammelide + Ethylamine  (cytosol)
   Genes: merd:EB233_28550
2. 4-(Ethylamino)-2-Hydroxy-6-(Isopropylamino)-1,3,5-Triazine Ethylaminohydrolase, EC 3.5.99.3
   2-Chloro-4-hydroxy-6-amino-1,3,5-triazine + H2O <=> Ammelide + H+ + Cl-  (cytosol)
   Genes: merd:EB233_28550

Furfural degradation
1. 2-Furoate:CoA ligase (AMP-forming), EC 6.2.1.31
   2-Furoate + ATP + CoA => 2-Furoyl-CoA + PPi + AMP + H+  (cytosol)
   Genes: pstt:CH92_11545

Biosynthesis of type II polyketide backbone
1. R09265, EC 4.2.1.-
   7,9,12-Octaketide intermediate 2 <=> 7,9,12-Octaketide intermediate 3 + 2 H2O  (cytosol)
   Genes: ssyi:EKG83_32185

Polyketide sugar unit biosynthesis
1. S-Adenosyl-L-Methionine:Dtdp-3-Amino-3,4,6-Trideoxy-Alpha-D-Glucopyranose 3-N,N-Dimethyltransferase, EC 2.1.1.234
   dTDP-3-amino-3,4,6-trideoxy-alpha-D-glucose + 2 S-Adenosyl-L-methionine => dTDP-alpha-D-desosamine + 2 S-Adenosyl-homocysteine + 2 H+  (cytosol)
   Genes: aey:CDG81_13200

Puromycin biosynthesis
1. R05677
   N-Acetylpuromycin + H2O <=> Puromycin + Acetate  (cytosol)
   Genes: ag:CAA63158

Clavulanic acid biosynthesis
1. clavulanate:NADP+ oxidoreductase
   Clavulanate-9-aldehyde + NADPH + H+ <=> Clavulanate + NADP  (cytosol)
   Genes: sclf:BB341_07840

superpathway of (Kdo)2-lipid A biosynthesis
1. D-Arabinose-5-Phosphate Aldose-Ketose-Isomerase, EC 5.3.1.13
   D-Ribulose5-phosphate <=> D-Arabinose5-phosphate  (cytosol)
   Genes: psz:PSTAB_0939

glycerol degradation V
1. Phosphoenolpyruvate:glycerone phosphotransferase, EC 2.7.1.121
   Glycerone + Phosphoenolpyruvate => Pyruvate + Glycerone-phosphate  (cytosol)
   Genes: tfl:RPIT_01860

nitrate reduction I (denitrification)
1. Trans-Rxn0-239.Cp
   Nitrite [extracellular] + Nitrate [extracellular] <=> Nitrite [cytosol] + Nitrate [cytosol]

poly(ribitol phosphate) wall teichoic acid biosynthesis I (B. subtilis)
1. Udp-N-Acetyl-D-Mannosamine:N-Acetyl-Beta-D-Glucosaminyldiphosphoundecaprenol Beta-1,4-N-Acetylmannosaminyltransferase, EC 2.4.1.187
   UDP-N-acetyl-D-mannosamine + Undecaprenyl diphospho N-acetyl-glucosamine <=> N-Acetyl-beta-D-mannosaminyl-1,4-N-acetyl-D- glucosaminyldiphosphoundecaprenol + UDP  (cytosol)

L-leucine degradation I
1. 4-Methyl-2-Oxopentanoate:Nad+ Oxidoreductase (Coa-Mehtylpropanoylating), EC 1.2.1.25
   NAD + CoA + 4MOP <=> Isovaleryl-CoA + NADH + CO2  (cytosol)

mevalonate pathway II (archaea)
1. phosphomevalonate decarboxylase
   H+ + 5-phosphomevalonate => Isopentenyl phosphate + H2O + CO2  (cytosol)

rubber biosynthesis
1. Farnesyl Diphosphate:Isopentenyl Diphosphate Farnesyl Cistransferase, EC 2.5.1.-
   Isopentenyldiphosphate + Farnesyldiphosphate => trans,trans,cis-Geranylgeranyl diphosphate + PPi + H+  (cytosol)

iron reduction and absorption
1. RXN-9458.ce
   2 Fe2+ [extracellular] <=> 2 Fe2+ [cytosol]

L-lysine biosynthesis I
1. L-Aspartate-4-Semialdehyde Hydro-Lyase (Adding Pyruvate And Cyclizing), EC 4.2.1.52
   Pyruvate + L-Aspartate4-semialdehyde => Dihydrodipicolinate + 2 H2O + H+  (cytosol)

pyoverdine I biosynthesis
1. RXN-11126
   2 N5-formyl-N5-hydroxy-L-ornithine + L-Glutamate + L-Lysine + L-Arginine + 2 L-Serine + L-Tyrosine + 2 L-Threonine + L-2,4-Diaminobutyrate <=> ferribactin + 12 H2O  (cytosol)
2. rxn42091_c
   11 ATP + L-Glutamate + L-Lysine + L-Arginine + 2 L-Serine + L-Tyrosine + 2 L-Threonine + L-2,4-Diaminobutyrate + 2 N5-formyl-N5-hydroxy-L-ornithine <=> H2O + 11 PPi + 11 AMP + 22 H+ + ferribactin  (cytosol)

hydrogen production I
1. bifurcating [FeFe] hydrogenase, EC 1.12.1.4
   NAD + 2 H2 + 2 Oxidized-ferredoxins <=> NADH + 3 H+ + 2 Reduced-ferredoxins  (cytosol)

nitrite-dependent anaerobic methane oxidation
1. R09996
   2 NO <=> O2 + N2  (cytosol)